Organism: Beta vulgaris
Source: MapMan bin assignment (PLAZA 5.0)

20S core particle (17):
EL10Ac9g22468 EL10Ac9g20659 EL10Ac3g06480 EL10Ac9g20744 EL10Ac3g05859 EL10Ac6g13472 EL10Ac2g04253 EL10Ac6g15494 EL10Ac1g01933 EL10Ac2g03687 EL10Ac7g16580 EL10Ac8g19042 EL10Ac5g11323 EL10Ac1g00896 EL10Ac2g02722 EL10Ac3g05842 EL10As2g23169

19S regulatory particle (22):
EL10Ac1g02123, EL10Ac2g02573, EL10Ac2g03624, EL10Ac2g04793, EL10Ac3g07218, EL10Ac3g07489, EL10Ac4g09910, EL10Ac5g10457, EL10Ac5g11388, EL10Ac5g11933, EL10Ac5g12213, EL10Ac5g12950, EL10Ac6g15490, EL10Ac7g17466, EL10Ac7g17816, EL10Ac7g17817, EL10Ac7g18076, EL10Ac7g18246, EL10Ac8g18580, EL10Ac9g20711, EL10Ac9g20812, EL10Ac9g21690

Regulation (1):
EL10Ac3g05638

MapMan bin: Protein homeostasis > ubiquitin-proteasome system > 26S proteasome
Identifier: 19.2.5
Parent bin: Protein homeostasis > ubiquitin-proteasome system
Child terms with annotated genes: Protein homeostasis > ubiquitin-proteasome system > 26S proteasome > 20S core particle (17); Protein homeostasis > ubiquitin-proteasome system > 26S proteasome > 19S regulatory particle (22); Protein homeostasis > ubiquitin-proteasome system > 26S proteasome > regulation (1)
